A KEGG organism pathway
Organism: Pseudomonas sp. StFLB209 (Prokaryotes > Bacteria > other Gammaproteobacteria > Pseudomonas)
Projected from a reference pathway through KEGG orthologs, so not all of it need apply to this organism.

Reactions:
  Palmitoyl-CoA => Hexadecanoic acid. Palmitoyl-CoA + H2O <=> CoA + Hexadecanoic acid (R01274, EC 3.1.2.2, 3.1.2.20, 3.1.2.-). Catalysed by acyl-CoA thioesterase I: PSCI_4852; acyl-CoA thioesterase II: PSCI_1066; acyl-CoA thioesterase: PSCI_1852.
  Stearoyl-CoA => Oleoyl-CoA. Stearoyl-CoA + 2 Ferrocytochrome b5 + Oxygen + 2 H+ <=> Oleoyl-CoA + 2 Ferricytochrome b5 + 2 H2O (R02222, EC 1.14.19.1). Catalysed by stearoyl-CoA desaturase (Delta-9 desaturase): PSCI_1956.
  Palmitoyl-CoA => Palmitoleoyl-CoA. Palmitoyl-CoA + 2 Ferrocytochrome b5 + Oxygen + 2 H+ <=> Palmitoleoyl-CoA + 2 Ferricytochrome b5 + 2 H2O (R12173, EC 1.14.19.1). Catalysed by stearoyl-CoA desaturase (Delta-9 desaturase): PSCI_1956.

Compounds on the reference map, across all species:
Palmitoyl-CoA; Arachidonate; Hexadecanoic acid; Stearoyl-CoA; Oleoyl-CoA; (9Z)-Octadecenoic acid; Oleoyl-[acyl-carrier protein]; Octadecanoic acid; Linoleate; Eicosanoyl-CoA; Linoleoyl-CoA; Arachidonyl-CoA; gamma-Linolenoyl-CoA; Dihomo-gamma-linolenate; 8,11,14-Eicosatrienoyl-CoA; Octadecanoyl-[acyl-carrier protein]; Hexadecanoyl-[acp]; Icosanoic acid; (6Z,9Z,12Z)-Octadecatrienoic acid; (9Z,12Z,15Z)-Octadecatrienoic acid; (5Z,8Z,11Z,14Z,17Z)-Icosapentaenoic acid; (4Z,7Z,10Z,13Z,16Z,19Z)-Docosahexaenoic acid; Docosanoic acid; Erucic acid; Tetracosanoic acid; (15Z)-Tetracosenoic acid; Linoleoyl-[acyl-carrier protein]; alpha-Linolenoyl-ACP; (9Z,12Z,15Z)-Octadecatrienoyl-CoA; (6Z,9Z,12Z,15Z)-Octadecatetraenoyl-CoA; (8Z,11Z,14Z,17Z)-Icosatetraenoyl-CoA; (5Z,8Z,11Z,14Z,17Z)-Icosapentaenoyl-CoA; (7Z,10Z,13Z,16Z,19Z)-Docosapentaenoyl-CoA; (9Z,12Z,15Z,18Z,21Z)-Tetracosapentaenoyl-CoA; (6Z,9Z,12Z,15Z,18Z,21Z)-Tetracosahexaenoyl-CoA; (4Z,7Z,10Z,13Z,16Z,19Z)-Docosahexaenoyl-CoA; (7Z,10Z,13Z,16Z)-Docosatetraenoyl-CoA; (9Z,12Z,15Z,18Z)-Tetracosatetraenoyl-CoA; (6Z,9Z,12Z,15Z,18Z)-Tetracosapentaenoyl-CoA; (4Z,7Z,10Z,13Z,16Z)-Docosapentaenoyl-CoA; (11Z,14Z,17Z)-Icosatrienoyl-CoA; (11Z,14Z)-Icosadienoyl-CoA; (7Z,10Z,13Z,16Z,19Z)-Docosapentaenoic acid; Icosatrienoic acid; Icosadienoic acid; Icosenoic acid; Adrenic acid; Docosanoyl-CoA; Tetracosanoyl-CoA; Icosenoyl-CoA; Docosenoyl-CoA; Tetracosenoyl-CoA; (13Z,16Z)-Docosadienoic acid; (13Z,16Z)-Docosadienoyl-CoA; Ximenoyl-CoA; Palmitoleoyl-CoA; Cerotoyl-CoA; Montanoyl-CoA; (6Z,9Z)-Octadecadienoyl-CoA; (8Z,11Z)-Icosadienoyl-CoA; (5Z,8Z,11Z)-Icosatrienoyl-CoA; (7Z,10Z,13Z)-Docosatrienoyl-CoA; Sapienoyl-CoA; cis-Vaccenoyl-CoA; Paullinoyl-CoA; (11Z,14Z,17Z,20Z,23Z)-Hexacosapentaenoyl-CoA; (13Z,16Z,19Z,22Z,25Z)-Octacosapentaenoyl-CoA; (8Z,11Z,14Z,17Z,20Z,23Z)-Hexacosahexaenoyl-CoA; (10Z,13Z,16Z,19Z,22Z,25Z)-Octacosahexaenoyl-CoA; (11Z,14Z,17Z,20Z)-Hexacosatetraenoyl-CoA; (13Z,16Z,19Z,22Z)-Octacosatetraenoyl-CoA; (8Z,11Z,14Z,17Z,20Z)-Hexacosapentaenoyl-CoA; (10Z,13Z,16Z,19Z,22Z)-Octacosapentaenoyl-CoA; (6Z,9Z)-Hexadecadienoyl-CoA

This pathway is Biosynthesis of unsaturated fatty acids - Pseudomonas sp. StFLB209.
KEGG pathway pses01040
Class: Metabolism > Lipid metabolism
